Cofactor biosyntheses

Organism: Cannabis sativa
Source: Plant Reactome R-CSC-2867929

Inferred computationally, by protein orthology, from the curated rice pathway; names of forms and residue numbers follow that pathway's proteins.

Parent pathway: Metabolism and regulation
Sub-pathways:
- Ascorbate biosynthesis
- Biotin biosynthesis II
- Chlorophyll a biosynthesis I
- Chlorophyll a biosynthesis II
- Chlorophyll cycle
- Flavin biosynthesis
- Folate polyglutamylation I
- Folate polyglutamylation II
- Gamma-glutamyl cycle
- Glutathione biosynthesis
- Glutathione redox reactions I
- Glutathione redox reactions II
- Methylerythritol phosphate pathway
- NAD biosynthesis I (from aspartate)
- Pantothenate and coenzyme A biosynthesis III
- Pantothenate biosynthesis I
- Pantothenate biosynthesis II
- Phylloquinone biosynthesis
- Pyridoxal 5'-phosphate biosynthesis
- Pyridoxal 5'-phosphate salvage pathway
- Pyridoxamine anabolism
- Tetrahydrofolate biosynthesis I
- Tetrahydrofolate biosynthesis II
- Tetrapyrrole biosynthesis I
- Thiamine biosynthesis
- Vitamin E biosynthesis

Members (sub-pathways included) (81): LOC115695173, LOC115697046, LOC115697296, LOC115698098, LOC115698531, LOC115699661, LOC115700623, LOC115700790, LOC115701504, LOC115702850, LOC115703163, LOC115704726, LOC115705473, LOC115706452, LOC115707333, LOC115707736, LOC115709184, LOC115709294, LOC115709371, LOC115709372, LOC115709838, LOC115711259, LOC115714452, LOC115715059, LOC115716555, LOC115716618, LOC115717406, LOC115719031, LOC115719440, LOC115719494, LOC115722316, LOC115722451, LOC115722501, LOC115722576, LOC115722810, LOC115724084, evm.TU.01.675, evm.TU.01.984, evm.TU.02.1119, evm.TU.02.2354, evm.TU.02.2426, evm.TU.02.2810, evm.TU.03.1973, evm.TU.03.1980, evm.TU.03.389, evm.TU.03.547, evm.TU.03.730, evm.TU.04.1063, evm.TU.04.1576, evm.TU.04.218, evm.TU.04.41, evm.TU.04.432, evm.TU.05.59, evm.TU.06.1753, evm.TU.06.2005, evm.TU.06.672, evm.TU.07.1089, evm.TU.07.1227, evm.TU.07.147, evm.TU.07.880, evm.TU.07.887, evm.TU.08.149, evm.TU.08.1611, evm.TU.08.1833, evm.TU.08.211, evm.TU.08.600, evm.TU.09.170, evm.TU.10.1085, evm.TU.10.1151, evm.TU.10.1860, evm.TU.10.1968, evm.TU.10.1970, evm.TU.10.1971, evm.TU.10.2107, novel_gene_1446_5bd9a17a, novel_gene_1637_5bd9a17a, novel_gene_1851_5bd9a17a, novel_gene_2197_5bd9a17a, novel_gene_2473_5bd9a17a, novel_gene_2862_5bd9a17a, pgi